Pathway: Pentose phosphate pathway - Mycoplasmopsis cynos
KEGG pathway mcy00030
Organism: Mycoplasmopsis cynos (Prokaryotes > Bacteria > Mycoplasmatota > Mycoplasmopsis)
Derived from the reference map by orthology, which does not show that the pathway is active here.
Class: Metabolism > Carbohydrate metabolism

Pentose phosphate pathway (Pentose phosphate cycle) (module M00004, partly present):
1) beta-D-Glucose 6-phosphate => D-Glucono-1,5-lactone 6-phosphate. Reaction R02736 or R10907. No gene is listed for this step.
2) D-Glucono-1,5-lactone 6-phosphate => 6-Phospho-D-gluconate. Reaction R02035. No gene is listed for this step.
3) 6-Phospho-D-gluconate => D-Ribulose 5-phosphate. Reaction R01528 or R10221. No gene is listed for this step.
4) D-Ribulose 5-phosphate <=> D-Xylulose 5-phosphate (R01529, EC 5.1.3.1). Catalysed by ribulose-phosphate 3-epimerase: MCYN0202 (MCYN_0202), MCYN0271 (MCYN_0271).
5) From the product of step 3: D-Ribulose 5-phosphate <=> D-Ribose 5-phosphate. D-Ribose 5-phosphate <=> D-Ribulose 5-phosphate (R01056, EC 5.3.1.6). Catalysed by ribose 5-phosphate isomerase B: MCYN0787 (MCYN_0787).
6) D-Ribose 5-phosphate + D-Xylulose 5-phosphate <=> Sedoheptulose 7-phosphate + D-Glyceraldehyde 3-phosphate. Sedoheptulose 7-phosphate + D-Glyceraldehyde 3-phosphate <=> D-Ribose 5-phosphate + D-Xylulose 5-phosphate (R01641, EC 2.2.1.1). Catalysed by transketolase: MCYN0264 (MCYN_0264).
7) Sedoheptulose 7-phosphate + D-Glyceraldehyde 3-phosphate <=> D-Erythrose 4-phosphate + D-Fructose 6-phosphate. Reaction R08575. No gene is listed for this step.
8) D-Erythrose 4-phosphate + D-Xylulose 5-phosphate <=> D-Fructose 6-phosphate + D-Glyceraldehyde 3-phosphate. D-Fructose 6-phosphate + D-Glyceraldehyde 3-phosphate <=> D-Erythrose 4-phosphate + D-Xylulose 5-phosphate (R01067, EC 2.2.1.1). Catalysed by transketolase: MCYN0264.
9) D-Fructose 6-phosphate <=> alpha-D-Glucose 6-phosphate. alpha-D-Glucose 6-phosphate <=> D-Fructose 6-phosphate (R13199, EC 5.3.1.9). Catalysed by glucose-6-phosphate isomerase: MCYN0420 (MCYN_0420).
10) alpha-D-Glucose 6-phosphate <=> beta-D-Glucose 6-phosphate (R02739, EC 5.3.1.9). Catalysed by glucose-6-phosphate isomerase: MCYN0420.

Formaldehyde assimilation, ribulose monophosphate pathway (module M00345, partly present):
1) D-Ribulose 5-phosphate + Formaldehyde <=> D-arabino-Hex-3-ulose 6-phosphate. Reaction R05338. No gene is listed for this step.
2) D-arabino-Hex-3-ulose 6-phosphate <=> D-Fructose 6-phosphate. Reaction R05339. No gene is listed for this step.
3) D-Fructose 6-phosphate => D-Fructose 1,6-bisphosphate. ATP + D-Fructose 6-phosphate <=> ADP + D-Fructose 1,6-bisphosphate (R00756, EC 2.7.1.11). Catalysed by 6-phosphofructokinase 1: MCYN0548 (MCYN_0548).
4) D-Fructose 1,6-bisphosphate <=> D-Glyceraldehyde 3-phosphate. D-Fructose 1,6-bisphosphate <=> Glycerone phosphate + D-Glyceraldehyde 3-phosphate (R01068, EC 4.1.2.13). Catalysed by fructose-bisphosphate aldolase, class II: MCYN0707 (MCYN_0707).

Further reactions:
  D-Ribose 5-phosphate <=> 5-Phospho-alpha-D-ribose 1-diphosphate. ATP + D-Ribose 5-phosphate <=> AMP + 5-Phospho-alpha-D-ribose 1-diphosphate (R01049, EC 2.7.6.1). Catalysed by ribose-phosphate pyrophosphokinase: MCYN0105 (MCYN_0105).
  alpha-D-Glucose 6-phosphate <=> beta-D-Fructose 6-phosphate (R02740, EC 5.3.1.9). Catalysed by glucose-6-phosphate isomerase: MCYN0420.
  alpha-D-Ribose 1-phosphate <=> D-Ribose 5-phosphate (R01057, EC 5.4.2.7). Catalysed by phosphopentomutase: MCYN0696 (MCYN_0696).
  2-Deoxy-D-ribose 1-phosphate <=> 2-Deoxy-D-ribose 5-phosphate (R02749, EC 5.4.2.7). Catalysed by phosphopentomutase: MCYN0696.
  2-Deoxy-D-ribose 5-phosphate <=> D-Glyceraldehyde 3-phosphate. 2-Deoxy-D-ribose 5-phosphate <=> D-Glyceraldehyde 3-phosphate + Acetaldehyde (R01066, EC 4.1.2.4). Catalysed by deoxyribose-phosphate aldolase: MCYN0347 (MCYN_0347).

Modules complete in this genome:
  PRPP biosynthesis, ribose-5P => PRPP (M00005)
